Organism: Oropetium thomaeum
Source: MapMan bin assignment (PLAZA 5.0)

Genes assigned to this bin (9):
Ot_Chr10_g16934 Ot_Chr1_g04390 Ot_Chr1_g21141 Ot_Chr1_gn31495 Ot_Chr2_g17204 Ot_Chr4_g07444 Ot_Chr4_g08214 Ot_Chr6_g01593 Ot_Chr7_g13270

MapMan bin: RNA biosynthesis > transcriptional regulation > GRF-GIF transcription factor complex > component GRF
Identifier: 15.5.50.1
Parent bin: RNA biosynthesis > transcriptional regulation > GRF-GIF transcription factor complex
